A KEGG organism pathway
Organism: Eulemur rufifrons (Bennett's brown lemur) (Eukaryotes > Animals > Mammals > Primates)
Derived from the reference map by orthology, which does not show that the pathway is active here.
Only part of this genome's gene assignments is listed here.

[Interactions and regulation (reference wiring, genes placed by orthology)]
HRAS activates BRAF/RAF1/ARAF.
BRAF/RAF1/ARAF activates MAP2K1/MAP2K2 by phosphorylation.
MAP2K1/MAP2K2 activates MAPK3/MAPK1 by phosphorylation.
FGFR3 acts indirectly on HRAS/KRAS/NRAS.
HRAS/KRAS/NRAS activates BRAF/RAF1/ARAF.
RASSF1 has lost its interaction with HRAS/KRAS/NRAS.
DAPK3/DAPK2/138388333 [DAPK] has lost its interaction with MAPK3/MAPK1.
CDKN1A has lost its interaction with the complex of CDK4 + CCND1.
The complex of CDK4 + CCND1 phosphorylates RB1.
E2F1/E2F2/E2F3 dissociates from RB1.
EGF activates ERBB2 and EGFR.

[Genes]
TYMP (138397479): thymidine phosphorylase [K00758; EC 2.4.2.4]
MMP2 (138373975): matrix metalloproteinase-2 (gelatinase A) [K01398; EC 3.4.24.24]
CDK4 (138396296): cyclin-dependent kinase 4 [K02089; EC 2.7.11.22]
HRAS (138384729): GTPase HRas [K02833]
EGF (138375527): epidermal growth factor [K04357]
EGFR (138377172): epidermal growth factor receptor [K04361; EC 2.7.10.1]
BRAF (138377615): B-Raf proto-oncogene serine/threonine-protein kinase [K04365; EC 2.7.11.1]
RAF1 (138392974): RAF proto-oncogene serine/threonine-protein kinase [K04366; EC 2.7.11.1]
MAP2K1 (138392142): mitogen-activated protein kinase kinase 1 [K04368; EC 2.7.12.2]
MAP2K2 (138390757): mitogen-activated protein kinase kinase 2 [K04369; EC 2.7.12.2]
MAPK3 (138394041): mitogen-activated protein kinase 1/3 [K04371; EC 2.7.11.24]
MAPK1 (138401920): mitogen-activated protein kinase 1/3 [K04371; EC 2.7.11.24]
MYC (138381280): Myc proto-oncogene protein [K04377]
TP53 (138391902): tumor protein p53 [K04451]
CCND1 (138385387): G1/S-specific cyclin-D1 [K04503]
ERBB2 (138392101): receptor tyrosine-protein kinase erbB-2 [K05083; EC 2.7.10.1]
FGFR3 (138400990): fibroblast growth factor receptor 3 [K05094; EC 2.7.10.1]
VEGFA (138395934): vascular endothelial growth factor A [K05448]
CDH1 (138373957): cadherin 1, type 1, E-cadherin [K05689]
SRC (138401091): tyrosine-protein kinase Src [K05704; EC 2.7.10.2]
RB1 (138382728): retinoblastoma-associated protein [K06618]
E2F3 (138399182): transcription factor E2F3 [K06620]
CDKN1A (138395295): cyclin-dependent kinase inhibitor 1A [K06625]
KRAS (138397627): GTPase KRas [K07827]
NRAS (138390105): GTPase NRas [K07828]
HBEGF (138393074): heparin-binding EGF-like growth factor [K08523]
138388333: death-associated protein kinase [K08803; EC 2.7.11.1]
DAPK3 (138390780): death-associated protein kinase [K08803; EC 2.7.11.1]
DAPK2 (138392255): death-associated protein kinase [K08803; EC 2.7.11.1]
ARAF (138379095): A-Raf proto-oncogene serine/threonine-protein kinase [K08845; EC 2.7.11.1]
E2F2 (138389231): transcription factor E2F2 [K09389]
RASSF1 (138386904): Ras association domain-containing protein 1 [K09850]
CXCL8 (138374696): interleukin 8 [K10030]
THBS1 (138393562): thrombospondin 1 [K16857]
E2F1 (138400878): transcription factor E2F1 [K17454]
UPK3A (138397134): uroplakin-3a [K19520]

Name of this pathway: Bladder cancer - Eulemur rufifrons (Bennett's brown lemur)
KEGG pathway eruf05219
Class: Human Diseases > Cancer: specific types

The urothelium covers the luminal surface of almost the entire urinary tract, extending from the renal pelvis, through the ureter and bladder, to the proximal urethra. The majority of urothelial carcinoma are bladder carcinomas, and urothelial carcinomas of the renal pelvis and ureter account for only approximately 7% of the total. Urothelial tumours arise and evolve through divergent phenotypic pathways. Some tumours progress from urothelial hyperplasia to low-grade non-invasive superficial papillary tumours. More aggressive variants arise either from flat, high-grade carcinoma in situ (CIS) and progress to invasive tumours, or they arise de novo as invasive tumours. Low-grade papillary tumors frequently show a constitutive activation of the receptor tyrosine kinase-Ras pathway, exhibiting activating mutations in the HRAS and fibroblast growth factor receptor 3 (FGFR3) genes. In contrast, CIS and invasive tumors frequently show alterations in the TP53 and RB genes and pathways. Invasion and metastases are promoted by several factors that alter the tumour microenvironment, including the aberrant expression of E-cadherins (E-cad), matrix metalloproteinases (MMPs), angiogenic factors such as vascular endothelial growth factor (VEGF).
